One subsystem of EMBL GEMs Henriciella litoralis DSM 22014, a genome-scale metabolic model of Henriciella litoralis DSM 22014: 15 reactions and 9 genes.
The model file names no subsystems; reactions are grouped by the subsystem or pathway that their identifiers have in BiGG, VMH, KEGG or MetaCyc, so a group may be only a fragment of its pathway.

1. 3-deoxy -D-manno-octulosonic -acid 8-phosphate synthase, EC 2.5.1.55
   D-Arabinose 5-phosphate + H2O + Phosphoenolpyruvate => 3-Deoxy-D-manno-octulosonate 8-phosphate + Phosphate  (cytosol)
   Genes: WP_084420407.1

2. 3-deoxy-manno-octulosonate-8-phosphatase, EC 3.1.3.45
   H2O + 3-Deoxy-D-manno-octulosonate 8-phosphate => 3-Deoxy-D-manno-2-octulosonate + Phosphate  (cytosol)

3. 3-deoxy-manno-octulosonate cytidylyltransferase, EC 2.7.7.38
   CTP + 3-Deoxy-D-manno-2-octulosonate => CMP-3-deoxy-D-manno-octulosonate + Diphosphate  (cytosol)
   Genes: WP_084421084.1

4. 3-deoxy-D-manno-octulosonic acid transferase, EC 2.4.99.12
   CMP-3-deoxy-D-manno-octulosonate + 2,3,2'3'-Tetrakis(beta-hydroxymyristoyl)-D-glucosaminyl-1,6-beta-D-glucosamine 1,4'-bisphosphate => CMP + H+ + KDO-lipid IV(A)  (cytosol)
   Genes: WP_084418708.1

5. 3-deoxy-D-manno-octulosonic acid transferase, EC 2.4.99.13
   CMP-3-deoxy-D-manno-octulosonate + KDO-lipid IV(A) => CMP + H+ + KDO(2)-lipid IV(A)  (cytosol)
   Genes: WP_084418708.1

6. Galactosyltransferase LPS O antigen biosynthesis
   Undecaprenyl phosphate + UDPgalactose => UMP + Undecaprenyl-diphosphate-galactose  (cytosol)

7. Rhamnosyl transferase LPS O antigen biosynthesis
   DTDP-L-rhamnose + Undecaprenyl-diphosphate-galactose => DTDP + H+ + Undecaprenyl-diphosphate-galactose-rhamnose  (cytosol)

8. Mannosyl transferase LPS O antigen biosynthesis
   GDP-D-mannose + Undecaprenyl-diphosphate-galactose-rhamnose => GDP + H+ + Undecaprenyl-diphosphate-galactose-rhamnose-mannose  (cytosol)

9. Abequosyl transferase LPS O antigen biosynthesis
   Undecaprenyl-diphosphate-galactose-rhamnose-mannose + CDP-abequose => CDP + H+ + Undecaprenyl diphosphate galactose-rhamnose-mannose-abequose  (cytosol)

10. UDP-N-acetylglucosamine acyltransferase, EC 2.3.1.129
   (R)-3-Hydroxytetradecanoyl-[acyl-carrier protein] + UDP-N-acetyl-D-glucosamine <=> Acyl carrier protein + UDP-3-O-(3-hydroxytetradecanoyl)-N-acetylglucosamine  (cytosol)
   Genes: WP_084418841.1 or (WP_084418534.1 and WP_084418841.1)

11. UDP-3-O-acetylglucosamine deacetylase, EC 3.5.1.108
   H2O + UDP-3-O-(3-hydroxytetradecanoyl)-N-acetylglucosamine => Acetate + UDP-3-O-(3-hydroxytetradecanoyl)-D-glucosamine  (cytosol)
   Genes: WP_084418110.1

12. UDP-3-O-(3-hydroxymyristoyl)glucosamine acyltransferase, EC 2.3.1.191
   (R)-3-Hydroxytetradecanoyl-[acyl-carrier protein] + UDP-3-O-(3-hydroxytetradecanoyl)-D-glucosamine => Acyl carrier protein + H+ + UDP-2,3-bis(3-hydroxytetradecanoyl)glucosamine  (cytosol)
   Genes: WP_084418839.1

13. Lipid A disaccaride synthase, EC 2.4.1.182
   2,3-Bis(3-hydroxytetradecanoyl)-beta-D-glucosaminyl 1-phosphate + UDP-2,3-bis(3-hydroxytetradecanoyl)glucosamine => H+ + Lipid A Disaccharide + UDP  (cytosol)
   Genes: WP_084418844.1

14. Tetraacyldisaccharide 4'kinase, EC 2.7.1.130
   ATP + Lipid A Disaccharide => ADP + H+ + 2,3,2'3'-Tetrakis(beta-hydroxymyristoyl)-D-glucosaminyl-1,6-beta-D-glucosamine 1,4'-bisphosphate  (cytosol)
   Genes: WP_084418706.1

15. UDP-sugar hydrolase, EC 3.6.1.54
   H2O + UDP-2,3-bis(3-hydroxytetradecanoyl)glucosamine => 2 H+ + 2,3-Bis(3-hydroxytetradecanoyl)-beta-D-glucosaminyl 1-phosphate + UMP  (cytosol)

Genes: WP_084421084.1, WP_084420407.1, WP_084418844.1, WP_084418708.1, WP_084418706.1, WP_084418839.1, WP_084418841.1, WP_084418534.1, WP_084418110.1

Subsystem: Lipopolysaccharide Biosynthesis / Recycling